CDP-diacylglycerol biosynthesis II

Organism: Amborella trichopoda
Source: AmborellaCyc enzyme list, placed on PMN pathways by enzyme name (computationally predicted pathway/genome database)

Identifier: PWY0-1319
Pathway class: CDP-diacylglycerol Biosynthesis
Part of: phosphatidylglycerol biosynthesis I (plastidic)
Linked pathways: glycerone phosphate -> glycolysis I (from glucose 6-phosphate); a CDP-diacylglycerol -> cardiolipin biosynthesis I -> phosphatidylserine and phosphatidylethanolamine biosynthesis I
Evidence in the reference record: experimental

Summary (from the reference record of this pathway):
This pathway occurs in the plastid. It supplies CDP-diacylglycerol for phosphatidylglycerol biosynthesis. Plastid envelop and thylakoid membranes are predominated by glycolipids. Phosphatidylglycerol is the the only phospholipid found in chloroplast thylakoids, and is critical for the structural and functional integrity of the thylakoid membranes. Note that this pathway is different from CDP-diacylglycerol biosynthesis I. For the two acyl transfer reactions, the acyl donors are acyl-ACP, not acyl-CoA. In this pathway, phosphatidylglycerol is assembled de novo from the newly synthesized fatty acids (acyl-ACPs) within the plastid. It is also referred as the prokaryotic pathway. In Arabidopsis, this pathway accounts for about 85% of phosphatidylglycerol in the plastid.

Reaction steps:
1. glycerone phosphate + NAD(P)H + H+ => sn-glycerol 3-phosphate + NAD(P)+ (EC 1.1.1.94; GLYC3PDEHYDROGBIOSYN-RXN)
   no enzyme is linked to this step in the database
2. an acyl-[acyl-carrier protein] + sn-glycerol 3-phosphate => a 2-lysophosphatidate + a soluble [acyl-carrier protein] (EC 2.3.1.15; RXN-10462)
   enzyme: acyl-acp:sn-glycerol-3-phosphate 1-O-acyltransferase, encoded by V1.0_SCAFFOLD00179.5, V1.0_SCAFFOLD00029.356, V1.0_SCAFFOLD00009.182, V1.0_SCAFFOLD00012.248, V1.0_SCAFFOLD00080.52, V1.0_SCAFFOLD00048.62, V1.0_SCAFFOLD00133.34, V1.0_SCAFFOLD00003.239
3. a 2-lysophosphatidate + an acyl-[acyl-carrier protein] => a phosphatidate + a soluble [acyl-carrier protein] (EC 2.3.1.51; 1-ACYLGLYCEROL-3-P-ACYLTRANSFER-RXN)
   no enzyme is linked to this step in the database
4. CTP + a phosphatidate + H+ => a CDP-diacylglycerol + diphosphate (EC 2.7.7.41; CDPDIGLYSYN-RXN)
   enzyme: CTP:phosphatidate cytidyltransferase, encoded by V1.0_SCAFFOLD00022.300, V1.0_SCAFFOLD00044.250, V1.0_SCAFFOLD00133.56

Genes (11): V1.0_SCAFFOLD00179.5, V1.0_SCAFFOLD00029.356, V1.0_SCAFFOLD00009.182, V1.0_SCAFFOLD00012.248, V1.0_SCAFFOLD00080.52, V1.0_SCAFFOLD00048.62, V1.0_SCAFFOLD00133.34, V1.0_SCAFFOLD00003.239, V1.0_SCAFFOLD00022.300, V1.0_SCAFFOLD00044.250, V1.0_SCAFFOLD00133.56
